Target: Map2
Organism: Mus musculus (translated from human by orthology)
Identifier: Q3TLQ0

Regulation collected from pathway and interaction resources:
Phosphorylation at Ser136 by Gsk3a [PhosphoSite]; Cdk5 [PhosphoSite]; Mapk3 [PhosphoSite]
Phosphorylation at Ser319 by Mark1 [SIGNOR; PMID 8631898]; Prkaca [HPRD, PhosphoSite, SIGNOR; PMID 11029056]